Organism: Triticum dicoccoides
Source: MapMan bin assignment (PLAZA 5.0)

Genes assigned to this bin (7):
LOC119298560, LOC119303819, TRIDC1AG003750, TRIDC2BG045110, TRIDC5BG073720, TRIDC6AG040430, TRIDC6BG047390

MapMan bin: Protein modification > phosphorylation > protein serine/threonine phosphatase superfamily > PPM/PP2C Mn/Mg-dependent phosphatase families > clade C phosphatase
Identifier: 18.4.25.2.3
Parent bin: Protein modification > phosphorylation > protein serine/threonine phosphatase superfamily > PPM/PP2C Mn/Mg-dependent phosphatase families
